Novobiocin biosynthesis - Burkholderia pseudomallei 1710b
KEGG pathway bpm00401
Organism: Burkholderia pseudomallei 1710b (Prokaryotes > Bacteria > Betaproteobacteria > Burkholderia)
Genes are placed on KEGG's reference pathway by orthology. The organism may not use every step.
Class: Metabolism > Biosynthesis of other secondary metabolites

## Reactions
* L-Tyrosine <=> 3-(4-Hydroxyphenyl)pyruvate. L-Tyrosine + 2-Oxoglutarate <=> 3-(4-Hydroxyphenyl)pyruvate + L-Glutamate (R00734, EC 2.6.1.57, 2.6.1.9). Catalysed by histidinol-phosphate aminotransferase: hisC (BURPS1710b_0750), hisC (BURPS1710b_2149), hisC (BURPS1710b_3692); aromatic-amino-acid transaminase: tyrB2 (BURPS1710b_A1321), tyrB (BURPS1710b_A1919), tyrB1 (BURPS1710b_A2395).
